Menaquinone biosynthesis in Paenibacillus macerans

Class: Quinol/quinone metabolism. Proteins placed by automatic annotation (unreviewed entries).

Sub-pathway: menaquinol from 1,4-dihydroxy-2-naphthoate
Step 2 of 2: demethylmenaquinone methyltransferase (EC 2.1.1.163). Genes: ubiE (DJ90_3176, A0A090ZG58)
  a 2-demethylmenaquinol + S-adenosyl-L-methionine = a menaquinol + S-adenosyl-L-homocysteine + H(+) [RHEA:42640]

Not placed at a step:
Member: futalosine hydrolase (EC 3.2.2.26). Genes: mqnB (DJ90_2713, A0A090ZEF3)
  futalosine + H2O = dehypoxanthine futalosine + hypoxanthine [RHEA:25904]
Member: aminodeoxyfutalosine synthase (EC 2.5.1.120). Genes: mqnE (DJ90_958, A0A090ZK68)
  3-[(1-carboxyvinyl)-oxy]benzoate + S-adenosyl-L-methionine + H2O = 6-amino-6-deoxyfutalosine + hydrogencarbonate + L-methionine + H(+) [RHEA:33075]
Member: cyclic dehypoxanthinyl futalosine synthase (EC 1.21.98.1). Genes: mqnC (DJ90_3320, A0A090ZCJ6)
  dehypoxanthine futalosine + S-adenosyl-L-methionine = cyclic dehypoxanthinylfutalosinate + 5'-deoxyadenosine + L-methionine + H(+) [RHEA:33083]
Member: 5,8-dihydroxy-2-naphthoate synthase (EC 4.1.99.29). Genes: mqnD (DJ90_2712, A0A090ZFZ2)
  cyclic dehypoxanthinylfutalosinate = 1,4-dihydroxy-6-naphthoate + dihydroxyacetone [RHEA:33087]
Member: chorismate dehydratase (EC 4.2.1.151). Genes: mqnA (DJ90_3179, A0A090ZFP6)
  chorismate = 3-[(1-carboxyvinyl)-oxy]benzoate + H2O [RHEA:40051]
Other members. Genes: DJ90_4855 (A0A090Y4Z8)
